EMBL GEMs Alkanindiges illinoisensis DSM 15370: Cofactor and Prosthetic Group Biosynthesis
Organism: Alkanindiges illinoisensis DSM 15370
133 reactions and 107 genes.
The model file names no subsystems; reactions are grouped by the subsystem or pathway that their identifiers have in BiGG, VMH, KEGG or MetaCyc, so a group may be only a fragment of its pathway.

reaction | equation | compartment | EC | gene rule | PMID
ADCL: 4-aminobenzoate synthase | 4-amino-4-deoxychorismate → 4-Aminobenzoate + H+ + Pyruvate | cytosol | 4.1.3.38 | WP_026469989.1 or WP_084494665.1 | -
DHPS2: Dihydropteroate synthase | 4-Aminobenzoate + 6-hydroxymethyl-dihydropterin pyrophosphate → Dihydropteroate + Diphosphate | cytosol | 2.5.1.15 | WP_026471000.1 | -
DHFS: Dihydrofolate synthase | ATP + Dihydropteroate + L-Glutamate → ADP + 7,8-Dihydrofolate + H+ + Phosphate | cytosol | 6.3.2.17 | WP_026471166.1 | -
DHFR: Dihydrofolate reductase | 7,8-Dihydrofolate + H+ + NADPH ⇌ NADP+ + 5,6,7,8-Tetrahydrofolate | cytosol | 1.5.1.3 | WP_026471197.1 | -
DXPS: 1-deoxy-D-xylulose 5-phosphate synthase | Glyceraldehyde 3-phosphate + H+ + Pyruvate → CO2 + 1-deoxy-D-xylulose 5-phosphate | cytosol | 2.2.1.7 | WP_026472033.1 | -
DXPRIi: 1-deoxy-D-xylulose reductoisomerase | 1-deoxy-D-xylulose 5-phosphate + H+ + NADPH → 2-C-methyl-D-erythritol 4-phosphate + NADP+ | cytosol | 1.1.1.267 | WP_034279161.1 | -
MEPCT: 2-C-methyl-D-erythritol 4-phosphate cytidylyltransferase | 2-C-methyl-D-erythritol 4-phosphate + CTP + H+ → 4-(cytidine 5'-diphospho)-2-C-methyl-D-erythritol + Diphosphate | cytosol | 2.7.7.60 | WP_026470000.1 or WP_026470411.1 | -
CDPMEK: 4-(cytidine 5'-diphospho)-2-C-methyl-D-erythritol kinase | 4-(cytidine 5'-diphospho)-2-C-methyl-D-erythritol + ATP → 2-phospho-4-(cytidine 5'-diphospho)-2-C-methyl-D-erythritol + ADP + H+ | cytosol | 2.7.1.148 | WP_026469870.1 | -
MECDPS: 2-C-methyl-D-erythritol 2,4-cyclodiphosphate synthase | 2-phospho-4-(cytidine 5'-diphospho)-2-C-methyl-D-erythritol → 2-C-methyl-D-erythritol 2,4-cyclodiphosphate + CMP | cytosol | 4.6.1.12 | WP_026470413.1 | -
MECDPDH2: 2C-methyl-D-erythritol 2,4 cyclodiphosphate dehydratase | 2-C-methyl-D-erythritol 2,4-cyclodiphosphate + NADH → 1-hydroxy-2-methyl-2-(E)-butenyl 4-diphosphate + H2O + NAD+ | cytosol | - | WP_026469846.1 | -
DMPPS: 1-hydroxy-2-methyl-2-(E)-butenyl 4-diphosphate reductase (dmpp) | H+ + 1-hydroxy-2-methyl-2-(E)-butenyl 4-diphosphate + NADH → Dimethylallyl diphosphate + H2O + NAD+ | cytosol | 1.17.1.2 | WP_026470579.1 | -
DMATT: Dimethylallyltranstransferase | Dimethylallyl diphosphate + Isopentenyl diphosphate → Geranyl diphosphate + Diphosphate | cytosol | 2.5.1.1 | WP_026471434.1 | -
GRTT: Geranyltranstransferase | Geranyl diphosphate + Isopentenyl diphosphate → Farnesyl diphosphate + Diphosphate | cytosol | 2.5.1.10 | WP_026471434.1 | -
HEMEOS: Heme O synthase | Farnesyl diphosphate + H2O + Protoheme → Heme O + Diphosphate | cytosol | 2.5.1.- | WP_026470707.1 | -
OCTDPS: Octaprenyl pyrophosphate synthase | Farnesyl diphosphate + 5 Isopentenyl diphosphate → All-trans-Octaprenyl diphosphate + 5 Diphosphate | cytosol | 2.5.1.90 | WP_026471305.1 | -
DHNAOT: 1,4-dihydroxy-2-naphthoate octaprenyltransferase | 1,4-Dihydroxy-2-naphthoate + All-trans-Octaprenyl diphosphate → 2-Demethylmenaquinone 8 + CO2 + H+ + Diphosphate | cytosol | - | - | -
AMMQT8_2: S-adenosylmethione:2-demethylmenaquinone methyltransferase | 2-Demethylmenaquinone 8 + S-Adenosyl-L-methionine → S-Adenosyl-L-homocysteine + H+ + Menaquinone 8 | cytosol | - | WP_026470276.1 or WP_026472423.1 | -
ASPO4: L-aspartate oxidase | L-Aspartate + Menaquinone 8 → H+ + Iminoaspartate + Menaquinol 8 | cytosol | - | WP_026469991.1 | -
QULNS: Quinolinate synthase | Dihydroxyacetone phosphate + Iminoaspartate → 2 H2O + Phosphate + Quinolinate | cytosol | 2.5.1.72 | WP_026471158.1 | -
NNDPR: Nicotinate-nucleotide diphosphorylase (carboxylating) | 2 H+ + 5-Phospho-alpha-D-ribose 1-diphosphate + Quinolinate → CO2 + Nicotinate D-ribonucleotide + Diphosphate | cytosol | 2.4.2.19 | WP_034280615.1 | -
HBZOPT: Hydroxybenzoate octaprenyltransferase | 4-Hydroxybenzoate + All-trans-Octaprenyl diphosphate → 3-Octaprenyl-4-hydroxybenzoate + Diphosphate | cytosol | 2.5.1.39 | WP_051526483.1 | -
OPHBDC: Octaprenyl-hydroxybenzoate decarboxylase | 3-Octaprenyl-4-hydroxybenzoate + H+ → 2-Octaprenylphenol + CO2 | cytosol | 4.1.1.98 | - | -
OPHHX: 2-Octaprenylphenol hydroxylase | 2-Octaprenylphenol + 0.5 O2 → 2-Octaprenyl-6-hydroxyphenol | cytosol | - | WP_026472422.1 | -
UDCPDPS: Undecaprenyl diphosphate synthase | Farnesyl diphosphate + 8 Isopentenyl diphosphate → 8 Diphosphate + Undecaprenyl diphosphate | cytosol | 2.5.1, 2.5.1.31, 2.5.1. | WP_051526705.1 | -
IPDPS: 1-hydroxy-2-methyl-2-(E)-butenyl 4-diphosphate reductase (ipdp) | H+ + 1-hydroxy-2-methyl-2-(E)-butenyl 4-diphosphate + NADH → H2O + Isopentenyl diphosphate + NAD+ | cytosol | 1.17.1.2 | WP_026470579.1 or WP_026472392.1 | -
PDX5PS: Pyridoxine 5'-phosphate synthase | 1-deoxy-D-xylulose 5-phosphate + NAD+ + O-Phospho-4-hydroxy-L-threonine → CO2 + H+ + 2 H2O + NADH + Pyridoxine 5'-phosphate + Phosphate | cytosol | - | WP_026470055.1 and WP_026471330.1 | -
PDX5POi: Pyridoxine 5'-phosphate oxidase | O2 + Pyridoxine 5'-phosphate → Hydrogen peroxide + Pyridoxal 5'-phosphate | cytosol | 1.4.3.5 | WP_026471732.1 | -
ALATA_D2: D-alanine transaminase | D-Alanine + Pyridoxal 5'-phosphate → Pyridoxamine 5'-phosphate + Pyruvate | cytosol | - | WP_026470136.1 | -
HYPOE: Hypothetical enyme | H2O + Pyridoxamine 5'-phosphate → Phosphate + Pyridoxamine | cytosol | 3.1.3.74 | - | -
PYAM5PO: Pyridoxamine 5'-phosphate oxidase | H2O + O2 + Pyridoxamine 5'-phosphate → Hydrogen peroxide + Ammonium + Pyridoxal 5'-phosphate | cytosol | 1.4.3.5 | WP_026471732.1 | -
ALATA_L2: Alanine transaminase | L-Alanine + Pyridoxal 5'-phosphate → Pyridoxamine 5'-phosphate + Pyruvate | cytosol | - | WP_026470136.1 | -
THZPSN3: Thiazole phosphate synthesis | ATP + Dehydroglycine + 1-deoxy-D-xylulose 5-phosphate + H+ + IscS with bound sulfur + NADPH → 4-Methyl-5-(2-phosphoethyl)-thiazole + AMP + CO2 + 2 H2O + IscS sulfur acceptor protein + NADP+ + Diphosphate | cytosol | - | - | -
TMPPP: Thiamine-phosphate diphosphorylase | 2-Methyl-4-amino-5-hydroxymethylpyrimidine diphosphate + 4-Methyl-5-(2-phosphoethyl)-thiazole + H+ → Diphosphate + Thiamin monophosphate | cytosol | 2.5.1.3 | WP_026470821.1 | -
TMPK: Thiamine-phosphate kinase | ATP + Thiamin monophosphate → ADP + Thiamine diphosphate | cytosol | 2.7.4.16 | WP_026472168.1 | -
TDP: Thiamin pyrophosphatase | H2O + Thiamine diphosphate → H+ + Phosphate + Thiamin monophosphate | cytosol | 3.6.1.15 | WP_034279507.1 | -
ICYSDS: ISC Cysteine desulfuration | L-Cysteine + IscS sulfur acceptor protein → L-Alanine + IscS with bound sulfur | cytosol | - | WP_026470565.1 | -
I2FE2SR: ISC [2Fe-2S] regeneration | [2Fe-1S] desulfurated iron-sulfur cluster + IscS with bound sulfur + IscU scaffold protein → 4 H+ + IscS sulfur acceptor protein + IscU with bound [2Fe-2S] cluster | cytosol | - | WP_026470564.1 and WP_026470565.1 | -
I2FE2SS2: ISC [2Fe-2S] Synthesis II | FADH2 + 2 Fe2+ + 2 IscS with bound sulfur + IscU with bound [2Fe-2S] cluster → FAD + 6 H+ + 2 IscS sulfur acceptor protein + IscU with two bound [2Fe-2S] clusters | cytosol | - | - | -
I4FE4SR: ISC [4Fe-4S] Reduction | FADH2 + 2 H+ + IscU with two bound [2Fe-2S] clusters → FAD + IscU with bound [4Fe-4S] cluster | cytosol | - | WP_026470564.1 | -
I4FE4ST: ISC [4Fe-4S] Transfer | 4 H+ + IscU with bound [4Fe-4S] cluster → [4Fe-4S] iron-sulfur cluster + IscU scaffold protein | cytosol | - | WP_026470563.1 and WP_026470564.1 | -
LIPOS: Lipoate synthase | [4Fe-4S] iron-sulfur cluster + 2 S-Adenosyl-L-methionine + H+ + NAD+ + Octanoate (protein bound) → [2Fe-2S] iron-sulfur cluster + 2 5'-Deoxyadenosine + 2 Fe2+ + Lipoate (protein bound) + 2 L-Methionine + NADH | cytosol | - | WP_051526465.1 | -
BTS5: Biotin synthase | [2Fe-2S] iron-sulfur cluster + S-Adenosyl-L-methionine + Dethiobiotin → [2Fe-1S] desulfurated iron-sulfur cluster + Biotin + 5'-Deoxyadenosine + H+ + L-Methionine | cytosol | - | WP_026472471.1 | -
BTS3r: Biotin synthase | Dethiobiotin + 2 Sulfur ⇌ Biotin + Hydrogen sulfide | cytosol | 2.8.1.6 | - | -
5DOAN: 5'-deoxyadenosine nuclosidase | 5'-Deoxyadenosine + H2O → 5'-deoxyribose + Adenine | cytosol | - | - | -
FCLT: Ferrochelatase | Fe2+ + Protoporphyrin → 2 H+ + Protoheme | cytosol | 4.99.1.1 | WP_084494793.1 | -
SHCHF: Sirohydrochlorin ferrochelatase | Fe2+ + Sirohydrochlorin → 3 H+ + Siroheme | cytosol | 4.99.1.4 | WP_026471299.1 | -
I2FE2ST: ISC [2Fe-2S] Transfer | 4 H+ + IscU with bound [2Fe-2S] cluster → [2Fe-2S] iron-sulfur cluster + IscU scaffold protein | cytosol | - | WP_026470563.1 and WP_026470564.1 | -
MOADSUx: MoaD sulfuration (nadh, assumed) | IscS with bound sulfur + MoaD Protein with bound AMP + NADH → AMP + IscS sulfur acceptor protein + MoaD Protein with thiocarboxylate + NAD+ | cytosol | - | - | -
MPTS: Molybdopterin synthase | Cyclic pyranopterin monophosphate + Cu2+ + 2 MoaD Protein with thiocarboxylate → 5 H+ + 2 MoaD Protein with carboxylate + Molybdopterin | cytosol | - | - | -
MPTSS: Molybdopterin synthase sulfurylase | ATP + H+ + MoaD Protein with carboxylate → MoaD Protein with bound AMP + Diphosphate | cytosol | - | WP_026470644.1 or WP_051526858.1 | -
MPTAT: Molybdopterin adenylyltransferase | ATP + H+ + Molybdopterin → Adenylated molybdopterin + Diphosphate | cytosol | 2.7.7.75 | WP_026470701.1 | -
BMOCOS: Bis-molybdenum cofactor synthase | Molybdenum cofactor + Adenylated molybdopterin → AMP + Bis-molybdenum cofactor + Cu2+ | cytosol | - | WP_026470702.1 | -
BMOGDS1: Bis-molybdopterin guanine dinucleotide synthase (single GDP) | Bis-molybdenum cofactor + GTP + H+ → Bis-molybdopterin mono-guanine dinucleotide + Diphosphate | cytosol | - | WP_084494718.1 | -
BMOGDS2: Bis-molybdopterin guanine dinucleotide synthase | Bis-molybdopterin mono-guanine dinucleotide + GTP + H+ → Bis-molybdopterin guanine dinucleotide + Diphosphate | cytosol | - | WP_084494718.1 | -
MOCOS: Molybdenum cofactor synthase | 2 H+ + Molybdate + Adenylated molybdopterin → AMP + Cu2+ + H2O + Molybdenum cofactor | cytosol | - | WP_026470702.1 | -
AMMQLT8: S-adenosylmethione:2-demthylmenaquinole methyltransferase (menaquinone 8) | 2-Demethylmenaquinol 8 + S-Adenosyl-L-methionine → S-Adenosyl-L-homocysteine + H+ + Menaquinol 8 | cytosol | 2.1.1.163 | WP_026472423.1 | -
AMPMS: 4-amino-2-methyl-5-phosphomethylpyrimidine synthetase | 5-amino-1-(5-phospho-D-ribosyl)imidazole + H2O → 4-Amino-2-methyl-5-phosphomethylpyrimidine + 2 Formate + 4 H+ | cytosol | - | WP_026471616.1 | -
PMPK: Phosphomethylpyrimidine kinase | 4-Amino-2-methyl-5-phosphomethylpyrimidine + ATP → 2-Methyl-4-amino-5-hydroxymethylpyrimidine diphosphate + ADP | cytosol | 2.7.4.7 | WP_026470821.1 or WP_026472078.1 | -
2MAHMP: 2-Methyl-4-amino-5-hydroxymethylpyrimidine diphosphatase | 2-Methyl-4-amino-5-hydroxymethylpyrimidine diphosphate + H2O → 4-Amino-2-methyl-5-phosphomethylpyrimidine + H+ + Phosphate | cytosol | - | WP_034279507.1 | -
AMPMS2: 4-amino-2-methyl-5-phosphomethylpyrimidine synthetase | 5-amino-1-(5-phospho-D-ribosyl)imidazole + H2O + NAD+ → 4-Amino-2-methyl-5-phosphomethylpyrimidine + 2 Formate + 3 H+ + NADH | cytosol | - | WP_026471616.1 | -
ASP1DC: Aspartate 1-decarboxylase | L-Aspartate + H+ → Beta-Alanine + CO2 | cytosol | 4.1.1.15 | WP_026469866.1 or WP_051526703.1 | -
PANTS: Pantothenate synthase | Beta-Alanine + ATP + (R)-Pantoate → AMP + H+ + (R)-Pantothenate + Diphosphate | cytosol | 6.3.2.1 | WP_026471439.1 | -
PNTK: Pantothenate kinase | ATP + (R)-Pantothenate → D-4'-Phosphopantothenate + ADP + H+ | cytosol | 2.7.1.33 | WP_026472054.1 | -
PPNCL2: Phosphopantothenate-cysteine ligase | D-4'-Phosphopantothenate + CTP + L-Cysteine → N-((R)-4-Phosphopantothenoyl)-L-cysteine + CMP + H+ + Diphosphate | cytosol | 6.3.2.5 | WP_026471277.1 | -
PPCDC: Phosphopantothenoylcysteine decarboxylase | N-((R)-4-Phosphopantothenoyl)-L-cysteine + H+ → CO2 + Pantetheine 4'-phosphate | cytosol | 4.1.1.36 | WP_026471277.1 | -
PTPATi: Pantetheine-phosphate adenylyltransferase | ATP + H+ + Pantetheine 4'-phosphate → Dephospho-CoA + Diphosphate | cytosol | 2.7.7.3 | WP_026471251.1 | -
DPCOAK: Dephospho-CoA kinase | ATP + Dephospho-CoA → ADP + CoA + H+ | cytosol | 2.7.1.24 | WP_026471471.1 | -
ASPO3: L-aspartate oxidase | L-Aspartate + Ubiquinone-8 → H+ + Iminoaspartate + Ubiquinol-8 | cytosol | - | WP_026469991.1 | -
ASPO5: L-aspartate oxidase | L-Aspartate + Fumarate → H+ + Iminoaspartate + Succinate | cytosol | 1.5.99 | WP_026469991.1 | -
ASPO6: L-aspartate oxidase | L-Aspartate + O2 → H+ + Hydrogen peroxide + Iminoaspartate | cytosol | 1.4.3.16 | WP_026469991.1 | -
BTS2: Biotin synthase (ala-L producing) | L-Cysteine + Dethiobiotin → L-Alanine + Biotin + 2 H+ | cytosol | - | WP_026472471.1 | -
BTS4: Biotin synthase | S-Adenosyl-L-methionine + Dethiobiotin + Sulfur → Biotin + 5'-Deoxyadenosine + H+ + L-Methionine | cytosol | 2.8.1.6 | WP_026472471.1 | -
CPMPS: Cyclic pyranopterin monophosphate synthase | GTP + H2O → Cyclic pyranopterin monophosphate + Diphosphate | cytosol | 4.1.99.18 | WP_026470701.1 and WP_051526586.1 | -
DB4PS: 3,4-Dihydroxy-2-butanone-4-phosphate synthase | D-Ribulose 5-phosphate → 3,4-dihydroxy-2-butanone 4-phosphate + Formate + H+ | cytosol | 4.1.99.12 | WP_026472034.1 or WP_026472165.1 or WP_084494735.1 | -
RBFSa: Riboflavin synthase | 4-(1-D-Ribitylamino)-5-aminouracil + 3,4-dihydroxy-2-butanone 4-phosphate → 6,7-Dimethyl-8-(1-D-ribityl)lumazine + 2 H2O + Phosphate | cytosol | 2.5.1.78 | WP_026471817.1 or WP_026472166.1 | -
RBFSb: Riboflavin synthase | 2 6,7-Dimethyl-8-(1-D-ribityl)lumazine → 4-(1-D-Ribitylamino)-5-aminouracil + Riboflavin | cytosol | 2.5.1.9 | WP_026471704.1 | -
RBFK: Riboflavin kinase | ATP + Riboflavin → ADP + FMN + H+ | cytosol | 2.7.1.26 | WP_051526819.1 | -
FMNAT: FMN adenylyltransferase | ATP + FMN + H+ → FAD + Diphosphate | cytosol | 2.7.7.2 | WP_051526819.1 | -
FMNRx: FMN reductase | FMN + H+ + NADH → Reduced FMN + NAD+ | cytosol | 1.5.1.42 | WP_026470424.1 or WP_026471224.1 or WP_084494783.1 | -
FMNRx2: FMN reductase | FMN + H+ + NADPH → Reduced FMN + NADP+ | cytosol | 1.5.1.39 | WP_026470424.1 or WP_084494783.1 | -
E4PD: Erythrose 4-phosphate dehydrogenase | D-Erythrose 4-phosphate + H2O + NAD+ ⇌ 4-Phospho-D-erythronate + 2 H+ + NADH | cytosol | 1.2.1.72 | WP_051526606.1 | -
PERD: Erythronate 4-phosphate (4per) dehydrogenase | 4-Phospho-D-erythronate + NAD+ ⇌ H+ + NADH + 2-Oxo-3-hydroxy-4-phosphobutanoate | cytosol | 1.1.1.290 | WP_034279571.1 | -
OHPBAT: O-Phospho-4-hydroxy-L-threonine:2-oxoglutarate aminotransferase | L-Glutamate + 2-Oxo-3-hydroxy-4-phosphobutanoate ⇌ 2-Oxoglutarate + O-Phospho-4-hydroxy-L-threonine | cytosol | 2.6.1.52 | WP_026470783.1 | -
GDPDPK: GDP diphosphokinase | ATP + GDP → AMP + H+ + Guanosine 3',5'-bis(diphosphate) | cytosol | 2.7.6.5 | WP_051526788.1 | -
PPGPPDP: Guanosine-3',5'-bis(diphosphate) 3'-diphosphatase | H2O + Guanosine 3',5'-bis(diphosphate) → GDP + Diphosphate | cytosol | 3.1.7.2 | WP_026471443.1 or WP_051526788.1 | -
GLUCYS: Gamma-glutamylcysteine synthetase | ATP + L-Cysteine + L-Glutamate → ADP + Gamma-L-Glutamyl-L-cysteine + H+ + Phosphate | cytosol | 6.3.2.2 | WP_051526827.1 | -
GTHS: Glutathione synthetase | ATP + Gamma-L-Glutamyl-L-cysteine + Glycine → ADP + Reduced glutathione + H+ + Phosphate | cytosol | 6.3.2.3 | WP_026471720.1 | -
FALGTHLs: Formaldehyde glutathione ligase (spontaneous) | Formaldehyde + Reduced glutathione ⇌ Hydroxymethylglutathione | cytosol | 4.4.1.22 | none (spontaneous) | -
FALDH2: Formaldehyde dehydrogenase | Hydroxymethylglutathione + NAD+ ⇌ S-Formylglutathione + H+ + NADH | cytosol | 1.1.1, 1.1.1.284 | WP_026471847.1 | -
SFGTHi: S-Formylglutathione hydralase | S-Formylglutathione + H2O → Formate + Reduced glutathione + H+ | cytosol | 3.1.2.12 | WP_026471852.1 | -
GTPCI: GTP cyclohydrolase I | GTP + H2O → 2-Amino-4-hydroxy-6-(erythro-1,2,3-trihydroxypropyl)dihydropteridine triphosphate + Formate + H+ | cytosol | 3.5.4.16 | WP_026470061.1 | -
DNTPPA: Dihydroneopterin triphosphate pyrophosphatase | 2-Amino-4-hydroxy-6-(erythro-1,2,3-trihydroxypropyl)dihydropteridine triphosphate + H2O → Dihydroneopterin monophosphate + H+ + Diphosphate | cytosol | 3.6.1.67 | WP_026470831.1 or WP_026472375.1 or WP_084494685.1 | -
DNMPPA: Dihydroneopterin monophosphate dephosphorylase | Dihydroneopterin monophosphate + H2O → Dihydroneopterin + Phosphate | cytosol | 3.6.1.- | WP_026470831.1 or WP_026472375.1 | -
DHNPA2r: Dihydroneopterin aldolase reversible | Dihydroneopterin ⇌ 6-hydroxymethyl dihydropterin + Glycolaldehyde | cytosol | 4.1.2.25 | WP_026470642.1 | -
HPPK2: 6-hydroxymethyl-dihydropterin pyrophosphokinase | 6-hydroxymethyl dihydropterin + ATP → 6-hydroxymethyl-dihydropterin pyrophosphate + AMP + H+ | cytosol | 2.7.6.3 | WP_051526766.1 | -
GTPCII2: GTP cyclohydrolase II (25drapp) | GTP + 3 H2O → 2,5-Diamino-6-(ribosylamino)-4-(3H)-pyrimidinone 5'-phosphate + Formate + 2 H+ + Diphosphate | cytosol | 3.5.4.25 | WP_026472034.1 | -
DHPPDA2: Diaminohydroxyphosphoribosylaminopryrimidine deaminase (25drapp) | 2,5-Diamino-6-(ribosylamino)-4-(3H)-pyrimidinone 5'-phosphate + H+ + H2O → 5-Amino-6-(5'-phosphoribosylamino)uracil + Ammonium | cytosol | 3.5.4.26 | WP_026471701.1 | -
APRAUR: 5-amino-6-(5-phosphoribosylamino)uracil reductase | 5-Amino-6-(5'-phosphoribosylamino)uracil + H+ + NADPH → 5-Amino-6-(5'-phosphoribitylamino)uracil + NADP+ | cytosol | 1.1.1.193 | WP_026471701.1 | -
PMDPHT: Pyrimidine phosphatase | 5-Amino-6-(5'-phosphoribitylamino)uracil + H2O → 4-(1-D-Ribitylamino)-5-aminouracil + Phosphate | cytosol | 3.1.3.- | - | -
GTPDPK: GTP diphosphokinase | ATP + GTP → AMP + Guanosine 3'-diphosphate 5'-triphosphate + H+ | cytosol | 2.7.6.5 | WP_026471446.1 | -
GDPTPDP: Guanosine 3'-diphosphate 5'-triphosphate 3'-diphosphatase | Guanosine 3'-diphosphate 5'-triphosphate + H2O → GTP + Diphosphate | cytosol | 3.1.7.2 | WP_026471443.1 or WP_051526788.1 | -
GTPDPDP: Guanosine-5'-triphosphate,3'-diphosphate diphosphatase | Guanosine 3'-diphosphate 5'-triphosphate + H2O → H+ + Phosphate + Guanosine 3',5'-bis(diphosphate) | cytosol | 3.6.1.40 | WP_051526845.1 | -
HMPK1: Hydroxymethylpyrimidine kinase (ATP) | 4-Amino-5-hydroxymethyl-2-methylpyrimidine + ATP → 4-Amino-2-methyl-5-phosphomethylpyrimidine + ADP + H+ | cytosol | 2.7.1.49 | WP_026470821.1 or WP_026472078.1 | -
ICHORS: Isochorismate synthase | Chorismate ⇌ Isochorismate | cytosol | 5.4.4.2 | - | -
ICHORT: Isochorismatase | H2O + Isochorismate → 2,3-Dihydro-2,3-dihydroxybenzoate + Pyruvate | cytosol | 3.3.2.1 | - | -
DHBD: 2,3-dihydro-2,3-dihydroxybenzoate dehydrogenase | 2,3-Dihydro-2,3-dihydroxybenzoate + NAD+ ⇌ 2,3-Dihydroxybenzoate + H+ + NADH | cytosol | 1.3.1.28 | WP_026472306.1 | -
DHBSr: 2,3-dihydroxybenzoate adenylate synthase | 2,3-Dihydroxybenzoate + ATP → (2,3-Dihydroxybenzoyl)adenylate + Diphosphate | cytosol | 2.7.7.58 | - | -
ENTCS_1: Enterochelin synthase | 3 (2,3-Dihydroxybenzoyl)adenylate + 3 L-seryl-AMP → 6 AMP + Enterochelin + 6 H+ | cytosol | - | - | -
LIPOCT: Lipoyl(octanoyl) transferase | H+ + Octanoyl-ACP (n-C8:0ACP) → Acyl carrier protein + Octanoate (protein bound) | cytosol | - | WP_026470875.1 | -
MOHMT: 3-methyl-2-oxobutanoate hydroxymethyltransferase | 3-Methyl-2-oxobutanoate + H2O + 5,10-Methylenetetrahydrofolate → 2-Dehydropantoate + 5,6,7,8-Tetrahydrofolate | cytosol | 2.1.2.11 | WP_026471440.1 | -
DPR: 2-dehydropantoate 2-reductase | 2-Dehydropantoate + H+ + NADPH → NADP+ + (R)-Pantoate | cytosol | 1.1.1.169 | - | -
NADDP: NAD diphosphatase | H2O + NAD+ → AMP + 2 H+ + NMN | cytosol | 3.6.1.9 | WP_084494743.1 or WP_084494863.1 | -
NMNAT: Nicotinamide-nucleotide adenylyltransferase | ATP + H+ + NMN → NAD+ + Diphosphate | cytosol | 2.7.7.18 | WP_026469965.1 | -
NADK: NAD kinase | ATP + NAD+ → ADP + H+ + NADP+ | cytosol | 2.7.1.23 | WP_051526539.1 | -
NADS1: NAD synthase (nh3) | ATP + Deamino-NAD+ + Ammonium → AMP + H+ + NAD+ + Diphosphate | cytosol | 6.3.1.5 | WP_026471201.1 | -
NAMNPP: Nicotinic acid mononucleotide pyrophosphorylase | ATP + H2O + Nicotinate + 5-Phospho-alpha-D-ribose 1-diphosphate → ADP + Nicotinate D-ribonucleotide + Phosphate + Diphosphate | cytosol | 6.3.4.21 | WP_034280285.1 | -
NPHS: Naphthoate synthase | O-Succinylbenzoyl-CoA → CoA + 1,4-Dihydroxy-2-naphthoate | cytosol | 4.1.3.36 | WP_026470575.1 | -
PYDXK: Pyridoxal kinase | ATP + Pyridoxal → ADP + H+ + Pyridoxal 5'-phosphate | cytosol | 2.7.1.35 | - | -
RNMK: Ribosylnicotinamide kinase | ATP + N Ribosylnicotinamide C11H15N2O5 → ADP + H+ + NMN | cytosol | 2.7.1.22 | WP_034279510.1 | -
SERASr: (L-seryl)adenylate synthase | ATP + H+ + L-Serine ⇌ Diphosphate + L-seryl-AMP | cytosol | - | - | -
TYRL: Tyrosine lyase | S-Adenosyl-L-methionine + NADPH + L-Tyrosine → P-Cresol + 5'-Deoxyadenosine + Dehydroglycine + H+ + L-Methionine + NADP+ | cytosol | 4.1.99.19 | WP_084494731.1 | -
CPPPGO: Coproporphyrinogen oxidase (O2 required) | Coproporphyrinogen III + 2 H+ + O2 → 2 CO2 + 2 H2O + Protoporphyrinogen IX | cytosol | 1.3.3.3 | WP_084494861.1 | -
PPPGO: Protoporphyrinogen oxidase (aerobic) | 1.5 O2 + Protoporphyrinogen IX → 3 H2O + Protoporphyrin | cytosol | 1.3.3.4 | WP_026470646.1 or WP_034280453.1 or WP_051526753.1 | -
CPPPGO2: Oxygen Independent coproporphyrinogen-III oxidase | 2 S-Adenosyl-L-methionine + Coproporphyrinogen III → 2 CO2 + 2 5'-Deoxyadenosine + 2 L-Methionine + Protoporphyrinogen IX | cytosol | 1.3.99.22 | WP_034279881.1 | -
G1SAT: Glutamate-1-semialdehyde aminotransferase | L-Glutamate 1-semialdehyde ⇌ 5-Amino-4-oxopentanoate | cytosol | 5.4.3.8 | WP_026470819.1 | -
PPBNGS: Porphobilinogen synthase | 2 5-Amino-4-oxopentanoate → H+ + 2 H2O + Porphobilinogen | cytosol | 4.2.1.24 | WP_026471011.1 | -
HMBS: Hydroxymethylbilane synthase | H2O + 4 Porphobilinogen → Hydroxymethylbilane + 4 Ammonium | cytosol | 4.3.1.8 | WP_026471610.1 | -
UPP3S: Uroporphyrinogen-III synthase | Hydroxymethylbilane → H2O + Uroporphyrinogen III | cytosol | 4.2.1.75 | WP_051526796.1 | -
UPP3MT: Uroporphyrinogen methyltransferase | 2 S-Adenosyl-L-methionine + Uroporphyrinogen III → 2 S-Adenosyl-L-homocysteine + Dihydrosirohydrochlorin + H+ | cytosol | 2.1.1.107 | WP_026471299.1 | -
SHCHD2: Sirohydrochlorin dehydrogenase (NAD) | Dihydrosirohydrochlorin + NAD+ → H+ + NADH + Sirohydrochlorin | cytosol | 1.3.1.76 | WP_026471299.1 | -
UPPDC1: Uroporphyrinogen decarboxylase (uroporphyrinogen III) | 4 H+ + Uroporphyrinogen III → 4 CO2 + Coproporphyrinogen III | cytosol | 4.1.1.37 | WP_026470058.1 | -
GLUTRR: Glutamyl-tRNA reductase | L-Glutamyl-tRNA(Glu) + H+ + NADPH → L-Glutamate 1-semialdehyde + NADP+ + TRNA (Glu) | cytosol | 1.2.1.70 | WP_051526446.1 | -
GLUTRS: Glutamyl-tRNA synthetase | ATP + L-Glutamate + TRNA (Glu) → AMP + L-Glutamyl-tRNA(Glu) + Diphosphate | cytosol | 6.1.1.24 | WP_026471586.1 or WP_026471620.1 | -

Genes: WP_034279507.1, WP_026469989.1, WP_084494665.1, WP_026470136.1, WP_026472423.1, WP_026470276.1, WP_026471616.1, WP_026471701.1, WP_026469866.1, WP_051526703.1, WP_026469991.1, WP_026470702.1, WP_084494718.1, WP_026472471.1, WP_026469870.1, WP_026470701.1, WP_051526586.1, WP_084494861.1, WP_034279881.1, WP_026472034.1, WP_026472165.1, WP_084494735.1, WP_026472306.1, WP_026471197.1, WP_026471166.1, WP_026470642.1, WP_026471000.1, WP_026471434.1, WP_026470579.1, WP_026470831.1, WP_026472375.1, WP_084494685.1, WP_026471471.1, WP_034279161.1, WP_026472033.1, WP_051526606.1, WP_026471847.1, WP_084494793.1, WP_051526819.1, WP_026470424.1, WP_026471224.1, WP_084494783.1, WP_026470819.1, WP_051526788.1, WP_026471443.1, WP_051526827.1, WP_051526446.1, WP_026471586.1, WP_026471620.1, WP_026471720.1, WP_026470061.1, WP_051526845.1, WP_026471446.1, WP_051526483.1, WP_026470707.1, WP_026471610.1, WP_026470821.1, WP_026472078.1, WP_051526766.1, WP_026470564.1, WP_026470565.1, WP_026470563.1, WP_026472392.1, WP_026470875.1, WP_051526465.1, WP_026469846.1, WP_026470413.1, WP_026470000.1, WP_026470411.1, WP_026471440.1, WP_026470644.1, WP_051526858.1, WP_084494743.1, WP_084494863.1, WP_051526539.1, WP_026471201.1, WP_034280285.1, WP_026469965.1, WP_034280615.1, WP_026470575.1, WP_026471305.1, WP_026470783.1, WP_026472422.1, WP_026471439.1, WP_026471732.1, WP_026470055.1, WP_026471330.1, WP_034279571.1, WP_026472054.1, WP_026471011.1, WP_026471277.1, WP_026470646.1, WP_034280453.1, WP_051526753.1, WP_026471251.1, WP_026471158.1, WP_026471817.1, WP_026472166.1, WP_026471704.1, WP_034279510.1, WP_026471852.1, WP_026471299.1, WP_026472168.1, WP_084494731.1, WP_051526705.1, WP_051526796.1, WP_026470058.1